L-lysine degradation via saccharopine pathway in Chitinivorax tropicus

Class: Amino-acid degradation. Proteins placed by automatic annotation (unreviewed entries).

Sub-pathway: glutaryl-CoA from L-lysine
Step 6 of 6: dihydrolipoyllysine-residue succinyltransferase (EC 2.3.1.61). Genes: HNQ59_003334 (A0A840MUI3)
  N(6)-[(R)-dihydrolipoyl]-L-lysyl-[protein] + succinyl-CoA = N(6)-[(R)-S(8)-succinyldihydrolipoyl]-L-lysyl-[protein] + CoA [RHEA:15213]
